# Protein translocation > mitochondrion > outer mitochondrion membrane SAM insertion system

Organism: Brassica napus
Source: MapMan bin assignment (PLAZA 5.0)

Protein translocation > mitochondrion > outer mitochondrion membrane SAM insertion system > component SAM/Tob55 (6):
C05p57000 C09p71240 C03p44680 A10p30750 A05p38190 A03p36880

Protein translocation > mitochondrion > outer mitochondrion membrane SAM insertion system > component Metaxin (4):
C09p14440, A07p01650, C07p03410, A09p12190

Identifier: 23.2.2
Parent bin: Protein translocation > mitochondrion
Child terms with annotated genes: Protein translocation > mitochondrion > outer mitochondrion membrane SAM insertion system > component SAM/Tob55 (6); Protein translocation > mitochondrion > outer mitochondrion membrane SAM insertion system > component Metaxin (4)
